# Cell cycle organisation > mitosis and meiosis > meiotic recombination > meiotic double strand break initiation > accessory protein (PRD2/MEI4)

Organism: Oryza sativa ssp. japonica
Source: MapMan bin assignment (PLAZA 5.0)

Genes assigned to this bin (1):
- Os08g0555800

Identifier: 13.3.5.2.3
Parent bin: Cell cycle organisation > mitosis and meiosis > meiotic recombination > meiotic double strand break initiation
